Organism: Mus musculus (translated from human by orthology)

Regulation collected from pathway and interaction resources:
Tbk1 (Serine/threonine-protein kinase TBK1) acts on [this gene product] [HINT, InnateDB, IntAct, NetPath, PhosphoPoint, SPIKE, Wang; PMID 14743216, 17568778, 21903422, 21931555, 32707033, 17145710]
Ar (Androgen receptor) regulates transcription of [this gene product] [HTRIdb; PMID 20610535]
Binding partners, no direction known: Ikbke [HINT, InnateDB, IntAct, SPIKE; PMID 17568778, 21903422, 21931555]; Rb1cc1 [HINT, InnateDB; PMID 21903422, 30853402]

Target: Tbkbp1
Identifier: A2A9T0
Protein name: TANK-binding kinase 1-binding protein 1